Organism: Flavisolibacter ginsenosidimutans. Proteins placed by automatic annotation (unreviewed entries).

Other members. Genes: FSB75_04735 (A0A5B8UGI1), FSB75_20945 (A0A5B8UNT9)

Pathway: L-arabinan degradation (glycan metabolism) in Flavisolibacter ginsenosidimutans.
